One subsystem of Gut microbiome atlas model msp_0987, a genome-scale metabolic model of unclassified Bacteroidales (metagenomic species pangenome msp_0987): 3 reactions.
The model file names no subsystems; reactions are grouped by the subsystem or pathway that their identifiers have in BiGG, VMH, KEGG or MetaCyc, so a group may be only a fragment of its pathway.

1. rxn07804, EC 1.-.-.-
   2 NADPH + 2 H+ + Trinitrotoluene → H2O + 2 NADP + 4-Hydroxylamino-2,6-dinitrotoluene  (cytosol)

2. rxn07807, EC 1.-.-.-
   2 NADH + 2 H+ + Trinitrotoluene → H2O + 2 NAD + 4-Hydroxylamino-2,6-dinitrotoluene  (cytosol)

3. rxn07832, EC 1.-.-.-
   2 NADH + 2 H+ + Trinitrotoluene ⇌ H2O + 2 NAD + 2-Hydroxylamino-4,6-dinitrotoluene  (cytosol)

Subsystem: Nitrotoluene degradation